Gut microbiome atlas model msp_0487: Fatty Acid Degradation
Organism: unclassified Clostridiales 5 (metagenomic species pangenome msp_0487)
10 reactions.
The model file names no subsystems; reactions are grouped by the subsystem or pathway that their identifiers have in BiGG, VMH, KEGG or MetaCyc, so a group may be only a fragment of its pathway.

- FADH2 + (2E)-Hexadecenoyl-CoA -> FAD + Palmitoyl-CoA in the cytosol. Palmitoyl-CoA:oxygen 2-oxidoreductase (EC 1.3.3.6, 1.3.99.3, 1.3.99.13, 1.3.99.-), no gene assigned.
- (S)-3-Hydroxybutyryl-CoA <-> H2O + Crotonyl-CoA in the cytosol. (S)-3-Hydroxybutanoyl-CoA hydro-lyase (EC 4.2.1.17), no gene assigned.
- Crotonyl-CoA + FADH2 -> FAD + Butyryl-CoA in the cytosol. Butanoyl-CoA:oxygen 2-oxidoreductase (EC 1.3.3.6, 1.3.99.2, 1.3.99.3, 1.3.99.-), no gene assigned.
- FADH2 + (2E)-Octenoyl-CoA -> FAD + Octanoyl-CoA in the cytosol. Octanoyl-CoA:oxygen 2-oxidoreductase (EC 1.3.3.6, 1.3.99.3, 1.3.99.13, 1.3.99.-), no gene assigned.
- FADH2 + (2E)-Dodecenoyl-CoA -> FAD + Lauroyl-CoA in the cytosol. Lauroyl-CoA:(acceptor) 2,3-oxidoreductase (EC 1.3.3.6, 1.3.99.3, 1.3.99.13, 1.3.99.-), no gene assigned.
- FADH2 + (2E)-Tetradecenoyl-CoA -> FAD + Myristoyl-CoA in the cytosol. Tetradecanoyl-CoA:(acceptor) 2,3-oxidoreductase (EC 1.3.3.6, 1.3.99.3, 1.3.99.13, 1.3.99.-), no gene assigned.
- FADH2 + (2E)-Hexenoyl-CoA -> FAD + Hexanoyl-CoA in the cytosol. Hexanoyl-CoA:(acceptor) 2,3-oxidoreductase (EC 1.3.3.6, 1.3.99.2, 1.3.99.3, 1.3.99.13, 1.3.99.-), no gene assigned.
- FADH2 + (2E)-Decenoyl-CoA -> FAD + Decanoyl-CoA in the cytosol. Decanoyl-CoA:(acceptor) 2,3-oxidoreductase (EC 1.3.3.6, 1.3.99.3, 1.3.99.13, 1.3.99.-), no gene assigned.
- NADH + H+ + RCHO -> NAD + 1-Alcohol in the cytosol. primary_alcohol:NAD+ oxidoreductase (EC 1.1.1.1, 1.1.1.71), no gene assigned.
- NAD + Reduced rubredoxin <-> NADH + H+ + Oxidized rubredoxin in the cytosol. Rubredoxin:NAD+ oxidoreductase (EC 1.18.1.1, 1.18.1.4), no gene assigned.